Organism: Asparagus officinalis
Source: MapMan bin assignment (PLAZA 5.0)

Genes assigned to this bin (1):
- evm.TU.AsparagusV1_05.5.V1.1

MapMan bin: Cell cycle organisation > mitosis and meiosis > meiotic recombination > meiotic crossover > RTR Holliday junction dissolution complex > non-catalytic accessory component RMI2
Identifier: 13.3.5.5.3.4
Parent bin: Cell cycle organisation > mitosis and meiosis > meiotic recombination > meiotic crossover > RTR Holliday junction dissolution complex
